Pyruvate metabolism in Buchnera aphidicola Cinara confinis BCiconfinis
Subsystem of EMBL GEMs Buchnera aphidicola Cinara confinis BCiconfinis, a genome-scale metabolic model of Buchnera aphidicola Cinara confinis BCiconfinis. It holds 3 reactions and 2 genes.
The model file names no subsystems; reactions are grouped by the subsystem or pathway that their identifiers have in BiGG, VMH, KEGG or MetaCyc, so a group may be only a fragment of its pathway.

reaction | equation | compartment | EC | gene rule | PMID
Acetate kinase | Acetate + ATP <-> Acetyl phosphate + ADP | cytosol | 2.7.2.15 | WP_075431797.1 | -
Phosphotransacetylase | Acetyl-CoA + Phosphate <-> Acetyl phosphate + CoA | cytosol | 2.3.1.8 | WP_075431799.1 | -
Acetyl-CoA synthetase | Acetate + ATP + CoA -> Acetyl-CoA + AMP + Diphosphate | cytosol | 6.2.1.1 | - | -

Genes: WP_075431797.1, WP_075431799.1